# Protein biosynthesis > ribosome biogenesis > rRNA biosynthesis > post-transcriptional rRNA modification > methylation > rRNA adenosine dimethylase (DIM1B)

Organism: Sequoiadendron giganteum
Source: MapMan bin assignment (PLAZA 5.0)

Genes assigned to this bin (1):
- SEGI_25022

Identifier: 17.1.1.2.1.2
Parent bin: Protein biosynthesis > ribosome biogenesis > rRNA biosynthesis > post-transcriptional rRNA modification > methylation
